Organism: Acidovorax soli. Proteins placed by automatic annotation (unreviewed entries).

Sub-pathway: 7,8-dihydrofolate from 2-amino-4-hydroxy-6-hydroxymethyl-7,8-dihydropteridine diphosphate and 4-aminobenzoate
Step 1 of 2: dihydropteroate synthase (EC 2.5.1.15). Genes: HNP48_005082 (A0A7X0PIU5)
  (7,8-dihydropterin-6-yl)methyl diphosphate + 4-aminobenzoate = 7,8-dihydropteroate + diphosphate [RHEA:19949]
Step 2 of 2: tetrahydrofolate synthase (EC 6.3.2.17); dihydrofolate synthase (EC 6.3.2.12). Genes: SAMN05421875_101150 (A0A1H3VH73), HNP48_004361 (A0A7X0PHK0)
  (6S)-5,6,7,8-tetrahydrofolyl-(gamma-L-Glu)(n) + L-glutamate + ATP = (6S)-5,6,7,8-tetrahydrofolyl-(gamma-L-Glu)(n+1) + ADP + phosphate + H(+) [RHEA:10580]
  7,8-dihydropteroate + L-glutamate + ATP = 7,8-dihydrofolate + ADP + phosphate + H(+) [RHEA:23584]
  (6R)-5,10-methylenetetrahydrofolyl-(gamma-L-Glu)(n) + L-glutamate + ATP = (6R)-5,10-methylenetetrahydrofolyl-(gamma-L-Glu)(n+1) + ADP + phosphate + H(+) [RHEA:51912]
  10-formyltetrahydrofolyl-(gamma-L-Glu)(n) + L-glutamate + ATP = 10-formyltetrahydrofolyl-(gamma-L-Glu)(n+1) + ADP + phosphate + H(+) [RHEA:51904]

Sub-pathway: 5,6,7,8-tetrahydrofolate from 7,8-dihydrofolate
Step 1 of 1: dihydrofolate reductase (EC 1.5.1.3). Genes: SAMN05421875_12924 (A0A1H4DZ38), HNP48_005008 (A0A7X0PI06)
  (6S)-5,6,7,8-tetrahydrofolate + NADP(+) = 7,8-dihydrofolate + NADPH + H(+) [RHEA:15009]

Not placed at a step:
Other members. Genes: SAMN05421875_11513 (A0A1H4BLR3), HNP48_002040 (A0A7X0PCH1)

Pathway: tetrahydrofolate biosynthesis (cofactor biosynthesis) in Acidovorax soli.
